Chromatin organisation > nucleosome remodeling > SWR1 chromatin remodeling complex > SWR1/NuA4-complexes shared module > component ARP4
Lupinus albus, MapMan bin assignment (PLAZA 5.0)

Identifier: 12.4.4.7.1
Parent bin: Chromatin organisation > nucleosome remodeling > SWR1 chromatin remodeling complex > SWR1/NuA4-complexes shared module

Genes assigned to this bin (3):
- Lalb_Chr05g0222631
- Lalb_Chr07g0195271
- Lalb_Chr12g0210411
